Chromatin organisation > nucleosome remodeling > INO80 chromatin remodeling complex > ATPase component Ino80
Tarenaya hassleriana, MapMan bin assignment (PLAZA 5.0)

Identifier: 12.4.3.1
Parent bin: Chromatin organisation > nucleosome remodeling > INO80 chromatin remodeling complex

Genes assigned to this bin (2):
- THA.LOC104801997
- THA.LOC104817420
